Organism: Homo sapiens

Components:
- ARMS2 (Age-related maculopathy susceptibility protein 2, UniProt P0C7Q2)
- ANXA13 (Annexin A13, UniProt P27216)
- APBB1IP (Amyloid beta A4 precursor protein-binding family B member 1-interacting protein, UniProt Q7Z5R6)

hu.MAP: huMAP3_14436.1
Evidence: machine learning method evidence used in automatic assertion (ECO:0008004)

Complex: Predicted complex ANXA13-APBB1IP-ARMS2
Complex Portal accession: CPX-25367